One subsystem of EMBL GEMs Mycobacterium sinense JDM601, a genome-scale metabolic model of Mycobacterium sinense JDM601: 14 reactions and 13 genes.
The model file names no subsystems; reactions are grouped by the subsystem or pathway that their identifiers have in BiGG, VMH, KEGG or MetaCyc, so a group may be only a fragment of its pathway.

1. Acetate kinase, EC 2.7.2.15
   Acetate + ATP <=> Acetyl phosphate + ADP  (cytosol)
   Genes: WP_013829956.1

2. Phosphotransacetylase, EC 2.3.1.8
   Acetyl-CoA + Phosphate <=> Acetyl phosphate + CoA  (cytosol)
   Genes: WP_013829957.1

3. Acetyl-CoA synthetase, EC 6.2.1.1
   Acetate + ATP + CoA => Acetyl-CoA + AMP + Diphosphate  (cytosol)
   Genes: WP_013830866.1

4. Acetaldehyde dehydrogenase (acetylating), EC 1.2.1.10
   Acetaldehyde + CoA + NAD+ <=> Acetyl-CoA + H+ + NADH  (cytosol)
   Genes: WP_013830605.1

5. Aldose reductase (acetol)
   Acetol + H+ + NADPH => (S)-Propane-1,2-diol + NADP+  (cytosol)

6. (S)-Malate:(acceptor) oxidoreductase, EC 1.1.5.4
   FAD + L-Malate => FADH2 + Oxaloacetate  (cytosol)
   Genes: WP_013829502.1

7. Lactate racemase, EC 5.1.2.1
   L-Lactate <=> D-Lactate  (cytosol)

8. D-Lactaldehyde NAD+ oxidoreductase (glutathione-formylating)
   Reduced glutathione + D-Lactaldehyde + NAD+ <=> H+ + (R)-S-Lactoylglutathione + NADH  (cytosol)
   Genes: WP_041318801.1

9. L LACD
   L-Lactate + 2 Ferricytochrome c => Pyruvate + 2 Ferrocytochrome c C42H53FeN8O6S2  (cytosol)
   Genes: WP_013830272.1

10. Pyruvate flavodoxin oxidoreductase, EC 1.2.7.-, 1.2.7.1
   CoA + H+ + Pyruvate + Flavodoxin (oxidized) - obsolete => Acetyl-CoA + CO2 + Flavodoxin (reduced) - obsolete  (cytosol)
   Genes: WP_013827759.1 and WP_013829674.1

11. Pyruvate Oxidase (2)
   H+ + H2O + 1.5 O2 + Phosphate + Pyruvate => Acetyl phosphate + CO2 + 2 Hydrogen peroxide  (cytosol)
   Genes: WP_013830001.1

12. Pyruvate decarboxylase, EC 4.1.1.1
   H+ + Pyruvate => Acetaldehyde + CO2  (cytosol)
   Genes: WP_013827060.1

13. Alcohol dehydrogenase  reverse rxn  acetaldehyde   ethanol, EC 1.1.1.71
   Acetaldehyde + H+ + NADH => Ethanol + NAD+  (cytosol)
   Genes: WP_085975768.1

14. Alcohol dehydrogenase (ethanol), EC 1.1.1.71
   Ethanol + NAD+ <=> Acetaldehyde + H+ + NADH  (cytosol)
   Genes: WP_041318085.1 or WP_041318801.1 or WP_085975768.1

Subsystem: Pyruvate metabolism